One subsystem of AGORA2 Bifidobacterium adolescentis ERR1022366, a genome-scale metabolic model of Bifidobacterium adolescentis ERR1022366, version 2.01: 12 reactions and 18 genes.

1. Carbamoyl-Phosphate Synthase (Glutamine-Hydrolysing), EC 6.3.5.5
   2 ATP + L-glutamine + H2O + Bicarbonate -> 2 ADP + Carbamoyl phosphate + L-glutamate + 2 H+ + phosphate  (cytosol)
   Genes: ERR1022366.contigs.RAST.CDS.1394 and ERR1022366.contigs.RAST.CDS.1395

2. aspartate carbamoyltransferase, EC 2.1.3.2
   L-aspartate + Carbamoyl phosphate -> N-Carbamoyl-L-aspartate + H+ + phosphate  (cytosol)
   Genes: ERR1022366.contigs.RAST.CDS.1635 or ERR1022366.contigs.RAST.CDS.1636

3. Dihydroorotase, EC 3.5.2.3
   (S)-dihydroorotate + H2O <-> N-Carbamoyl-L-aspartate + H+  (cytosol)
   Genes: ERR1022366.contigs.RAST.CDS.1637

4. CTP Synthase (Glutamine), EC 6.3.4.2
   ATP + L-glutamine + H2O + UTP -> ADP + CTP + L-glutamate + 2 H+ + phosphate  (cytosol)
   Genes: ERR1022366.contigs.RAST.CDS.1582

5. dihydoorotic acid dehydrogenase (quinone8), EC 1.3.5.2
   (S)-dihydroorotate + Ubiquinone-8 -> Orotate + Ubiquinol-8  (cytosol)
   Genes: (ERR1022366.contigs.RAST.CDS.1640 and ERR1022366.contigs.RAST.CDS.1639) or (ERR1022366.contigs.RAST.CDS.1006 or ERR1022366.contigs.RAST.CDS.229)

6. Orotidine-5-phosphate pyrophosphate phosphoribosyltransferase, EC 2.4.2.10
   Orotate + 5-Phospho-alpha-D-ribose 1-diphosphate -> Orotidine 5-phosphate + Diphosphate  (cytosol)
   Genes: ERR1022366.contigs.RAST.CDS.1641

7. Orotidine-5-Phosphate Decarboxylase, EC 4.1.1.23
   H+ + Orotidine 5-phosphate -> CO2 + UMP  (cytosol)
   Genes: ERR1022366.contigs.RAST.CDS.1396 or ERR1022366.contigs.RAST.CDS.1638

8. dihydroorotic acid (menaquinone-8), EC 1.3.5.2
   (S)-dihydroorotate + Menaquinone 8 -> Menaquinol 8 + Orotate  (cytosol)
   Genes: (ERR1022366.contigs.RAST.CDS.1639 and ERR1022366.contigs.RAST.CDS.1640) or (ERR1022366.contigs.RAST.CDS.229 or ERR1022366.contigs.RAST.CDS.1006)

9. Uridine Kinase (ATP:Uridine), EC 2.7.1.213, 2.7.1.48
   ATP + Uridine -> ADP + H+ + UMP  (cytosol)
   Genes: ERR1022366.contigs.RAST.CDS.1483

10. uridine kinase (GTP:Uridine), EC 2.7.1.48
   GTP + Uridine -> GDP + H+ + UMP  (cytosol)
   Genes: ERR1022366.contigs.RAST.CDS.1483

11. uridine kinase (ITP:Uridine), EC 2.7.1.48
   ITP(3-) + Uridine -> H+ + IDP(3-) + UMP  (cytosol)
   Genes: ERR1022366.contigs.RAST.CDS.1483

12. yUMP synthetase, EC 4.2.1.70
   alpha-D-Ribose 5-phosphate + uracil <-> H2O + Pseudouridine 5-phosphate  (cytosol)
   Genes: (ERR1022366.contigs.RAST.CDS.1189 and ERR1022366.contigs.RAST.CDS.1182) or unknown genes and ERR1022366.contigs.RAST.CDS.448 and unknown gene and ERR1022366.contigs.RAST.CDS.1688 and unknown gene)

Genes: ERR1022366.contigs.RAST.CDS.1635, ERR1022366.contigs.RAST.CDS.1636, ERR1022366.contigs.RAST.CDS.1394, ERR1022366.contigs.RAST.CDS.1395, ERR1022366.contigs.RAST.CDS.1582, ERR1022366.contigs.RAST.CDS.1640, ERR1022366.contigs.RAST.CDS.1639, ERR1022366.contigs.RAST.CDS.1006, ERR1022366.contigs.RAST.CDS.229, ERR1022366.contigs.RAST.CDS.1637, ERR1022366.contigs.RAST.CDS.1396, ERR1022366.contigs.RAST.CDS.1638, ERR1022366.contigs.RAST.CDS.1641, ERR1022366.contigs.RAST.CDS.1483, ERR1022366.contigs.RAST.CDS.1189, ERR1022366.contigs.RAST.CDS.1182, ERR1022366.contigs.RAST.CDS.448, ERR1022366.contigs.RAST.CDS.1688

Subsystem: Pyrimidine synthesis